Glycerol degradation via glycerol kinase pathway in Caenimonas sedimenti

Class: Polyol metabolism. Proteins placed by automatic annotation (unreviewed entries).

Sub-pathway: sn-glycerol 3-phosphate from glycerol
Step 1 of 1: glycerol kinase (EC 2.7.1.30). Genes: glpK (FN976_18155, A0A562ZN16)
  glycerol + ATP = sn-glycerol 3-phosphate + ADP + H(+) [RHEA:21644]
